L-alanine degradation via transaminase pathway in Globisporangium ultimum DAOM BR144

Class: Amino-acid degradation. Proteins placed by automatic annotation (unreviewed entries).

Other members. Genes: PYU1_G006952 (K3WPS5)
